Organism: Ananas comosus
Source: MapMan bin assignment (PLAZA 5.0)

Genes assigned to this bin (1):
- Aco000527

MapMan bin: Protein biosynthesis > ribosome biogenesis > rRNA biosynthesis > post-transcriptional rRNA modification > pseudouridylation > H/ACA small nucleolar ribonucleoprotein (snoRNP) rRNA pseudouridylation complex > non-core component Nhp2/Naf1
Identifier: 17.1.1.2.2.1.4
Parent bin: Protein biosynthesis > ribosome biogenesis > rRNA biosynthesis > post-transcriptional rRNA modification > pseudouridylation > H/ACA small nucleolar ribonucleoprotein (snoRNP) rRNA pseudouridylation complex
